Organism: Mus musculus (translated from human by orthology)

Regulation collected from pathway and interaction resources:
1. Myc (Myc proto-oncogene protein) activates [this gene product] [SPIKE; PMID 17093053]
2. Ar (Androgen receptor) regulates transcription of [this gene product] [HTRIdb; PMID 20610535]
3. Binding partners, no direction known: Ascc2 [HPRD, SPIKE; PMID 16169070, 17145710]; Prmt5 [HPRD, SPIKE; PMID 16169070, 17145710]

Target: Ola1
Identifier: Q9CZ30
Protein name: Obg-like ATPase 1